Phosphatidylethanolamine biosynthesis in Sulfurivirga caldicuralii

Class: Phospholipid metabolism. Proteins placed by automatic annotation (unreviewed entries).

Sub-pathway: phosphatidylethanolamine from CDP-diacylglycerol
Step 2 of 2: phosphatidylserine decarboxylase (EC 4.1.1.65). Genes: psd (SAMN05443662_0828, A0A1N6EY19)
  a 1,2-diacyl-sn-glycero-3-phospho-L-serine + H(+) = a 1,2-diacyl-sn-glycero-3-phosphoethanolamine + CO2 [RHEA:20828]
